Fructose and mannose metabolism - Lachnoanaerobaculum umeaense
KEGG pathway lua00051
Organism: Lachnoanaerobaculum umeaense (Prokaryotes > Bacteria > Clostridia > Lachnoanaerobaculum)
Derived from the reference map by orthology, which does not show that the pathway is active here.
Class: Metabolism > Carbohydrate metabolism

Reactions
* D-Fructose => D-Fructose 6-phosphate. ATP + D-Fructose <=> ADP + D-Fructose 6-phosphate (R00760, EC 2.7.1.4). Catalysed by fructokinase: D4A81_03970.
* D-Fructose 6-phosphate => D-Fructose 1,6-bisphosphate. ATP + D-Fructose 6-phosphate <=> ADP + D-Fructose 1,6-bisphosphate (R00756, EC 2.7.1.11). Catalysed by 6-phosphofructokinase 1: pfkA (D4A81_13000); ATP-dependent phosphofructokinase / diphosphate-dependent phosphofructokinase: D4A81_00640, D4A81_08145.
* D-Fructose 1,6-bisphosphate => D-Fructose 6-phosphate. D-Fructose 1,6-bisphosphate + H2O <=> D-Fructose 6-phosphate + Orthophosphate (R00762, EC 3.1.3.11). Catalysed by fructose-1,6-bisphosphatase III: D4A81_05515.
* D-Fructose 6-phosphate <=> D-Fructose 1,6-bisphosphate. Diphosphate + D-Fructose 6-phosphate <=> Orthophosphate + D-Fructose 1,6-bisphosphate (R00764, EC 2.7.1.90). Catalysed by ATP-dependent phosphofructokinase / diphosphate-dependent phosphofructokinase: D4A81_00640, D4A81_08145.
* D-Fructose 1,6-bisphosphate <=> D-Glyceraldehyde 3-phosphate. D-Fructose 1,6-bisphosphate <=> Glycerone phosphate + D-Glyceraldehyde 3-phosphate (R01068, EC 4.1.2.13). Catalysed by fructose-bisphosphate aldolase, class II: fba (D4A81_05460), D4A81_11570, D4A81_12735.
* D-Glyceraldehyde 3-phosphate <=> Glycerone phosphate (R01015, EC 5.3.1.1). Catalysed by triosephosphate isomerase (TIM): D4A81_00235.
* D-Fructose 1-phosphate <=> Glycerone phosphate + D-Glyceraldehyde (R02568, EC 4.1.2.13). Catalysed by fructose-bisphosphate aldolase, class II: fba, D4A81_11570, D4A81_12735.
* D-Fructose 1-phosphate => D-Fructose 1,6-bisphosphate. ATP + D-Fructose 1-phosphate <=> ADP + D-Fructose 1,6-bisphosphate (R13203, EC 2.7.1.56). Catalysed by 1-phosphofructokinase: pfkB (D4A81_09515).
* D-Fructose => D-Fructose 1-phosphate. Protein N(pi)-phospho-L-histidine + D-Fructose <=> Protein histidine + D-Fructose 1-phosphate (R03232, EC 2.7.1.202). Catalysed by fructose PTS system EIIBC or EIIC component: D4A81_09510.
* L-Rhamnulose => L-Rhamnulose 1-phosphate. ATP + L-Rhamnulose <=> ADP + L-Rhamnulose 1-phosphate (R03014, EC 2.7.1.5). Catalysed by rhamnulokinase: D4A81_01685.
* alpha-D-Glucose <=> D-Fructose (R00878, EC 5.3.1.5). Catalysed by xylose isomerase: xylA (D4A81_06830).
* L-Fucose <=> L-Fuculose (R03163, EC 5.3.1.25, 5.3.1.3). Catalysed by L-fucose/D-arabinose isomerase: D4A81_01690.
* L-Fuculose 1-phosphate => (S)-Lactaldehyde + Glycerone phosphate. L-Fuculose 1-phosphate <=> Glycerone phosphate + (S)-Lactaldehyde (R02262, EC 4.1.2.17). Catalysed by L-fuculose-phosphate aldolase: D4A81_01695.
* D-Allose 6-phosphate <=> D-Allulose 6-phosphate (R09030, EC 5.3.1.6). Catalysed by ribose 5-phosphate isomerase B: rpiB (D4A81_02020).
* alpha-L-Fucopyranose <=> beta-L-Fucopyranose (R10764, EC 5.1.3.29). Catalysed by L-fucose mutarotase: D4A81_01715.
